Organism: Thermoflavimicrobium daqui. Proteins placed by automatic annotation (unreviewed entries).

Sub-pathway: iminoaspartate from L-aspartate (oxidase route)
Step 1 of 1: L-aspartate oxidase (EC 1.4.3.16). Genes: DL897_05740 (A0A364K5U0)
  L-aspartate + O2 = iminosuccinate + H2O2 [RHEA:25876]

Sub-pathway: nicotinate D-ribonucleotide from nicotinate
Step 1 of 1: nicotinate phosphoribosyltransferase (EC 6.3.4.21). Genes: DL897_03180 (A0A364K9T0)
  5-phospho-alpha-D-ribose 1-diphosphate + nicotinate + ATP + H2O = nicotinate beta-D-ribonucleotide + ADP + phosphate + diphosphate [RHEA:36163]

Sub-pathway: quinolinate from L-kynurenine
Step 2 of 3: kynureninase (EC 3.7.1.3). Genes: kynU (DL897_02110, A0A364K994)
  3-hydroxy-L-kynurenine + H2O = 3-hydroxyanthranilate + L-alanine + H(+) [RHEA:25143]
  L-kynurenine + H2O = anthranilate + L-alanine + H(+) [RHEA:16813]

Sub-pathway: quinolinate from iminoaspartate
Step 1 of 1: quinolinate synthase (EC 2.5.1.72). Genes: nadA (DL897_05750, A0A364K5K6)
  iminosuccinate + dihydroxyacetone phosphate = quinolinate + phosphate + 2 H2O + H(+) [RHEA:25888]

Sub-pathway: nicotinate D-ribonucleotide from quinolinate
Step 1 of 1: nicotinate-nucleotide diphosphorylase (carboxylating) (EC 2.4.2.19). Genes: nadC (DL897_05745, A0A364K5L8)
  nicotinate beta-D-ribonucleotide + CO2 + diphosphate = quinolinate + 5-phospho-alpha-D-ribose 1-diphosphate + 2 H(+) [RHEA:12733]

Sub-pathway: deamido-NAD(+) from nicotinate D-ribonucleotide
Step 1 of 1: nicotinate-nucleotide adenylyltransferase (EC 2.7.7.18). Genes: nadD (DL897_07005, A0A364K6W4)
  nicotinate beta-D-ribonucleotide + ATP + H(+) = deamido-NAD(+) + diphosphate [RHEA:22860]

Sub-pathway: NAD(+) from deamido-NAD(+) (ammonia route)
Step 1 of 1: NAD(+) synthase (EC 6.3.1.5). Genes: nadE (DL897_00860, A0A364K9Y9)
  deamido-NAD(+) + NH4(+) + ATP = AMP + diphosphate + NAD(+) + H(+) [RHEA:21188]

Pathway: NAD(+) biosynthesis (cofactor biosynthesis) in Thermoflavimicrobium daqui.
